A KEGG organism pathway
Organism: Sulfitobacter sp. SK012 (Prokaryotes > Bacteria > Alphaproteobacteria > Sulfitobacter)
The steps and any description are KEGG's general ones. This genome's genes are matched to them by orthology.

[Reactions]
2-Oxo-2,3-dihydrofuran-5-acetate => 3-Oxoadipate. 2-Oxo-2,3-dihydrofuran-5-acetate + H2O <=> 3-Oxoadipate (R02991, EC 3.1.1.24). Catalysed by 3-oxoadipate enol-lactonase: C1J03_17820, pcaD (C1J03_04990).
Cyclohexane-1-carboxylate => trans-4-Hydroxycyclohexanecarboxylate. Cyclohexane-1-carboxylate + 2 Reduced ferredoxin + Oxygen + 2 H+ <=> trans-4-Hydroxycyclohexanecarboxylate + 2 Oxidized ferredoxin + H2O (R13327, EC 1.14.15.40). Catalysed by 3-phenylpropionate/trans-cinnamate dioxygenase ferredoxin reductase component: C1J03_21295; ferredoxin, 2Fe-2S: C1J03_16050.
2-Hydroxymuconate <=> gamma-Oxalocrotonate (R03966, EC 5.3.2.6). Catalysed by 4-oxalocrotonate tautomerase: C1J03_17360.
Benzene-1,2,4-triol => 3-Hydroxy-cis,cis-muconate. Benzene-1,2,4-triol + Oxygen <=> 3-Hydroxy-cis,cis-muconate (R04061, EC 1.13.11.37). Catalysed by hydroxyquinol 1,2-dioxygenase: C1J03_01280, C1J03_12295.
3-Oxoadipyl-CoA => Succinyl-CoA + Acetyl-CoA. Succinyl-CoA + Acetyl-CoA <=> CoA + 3-Oxoadipyl-CoA (R00829, EC 2.3.1.174). Catalysed by 3-oxoadipyl-CoA thiolase: pcaF (C1J03_13600).
3,4-Dihydroxybenzoate => 3-Carboxy-cis,cis-muconate. 3,4-Dihydroxybenzoate + Oxygen <=> 3-Carboxy-cis,cis-muconate (R01631, EC 1.13.11.3). Catalysed by protocatechuate 3,4-dioxygenase, alpha subunit: pcaG (C1J03_21900); protocatechuate 3,4-dioxygenase, beta subunit: C1J03_24450, pcaH (C1J03_21905).
3-Carboxy-cis,cis-muconate => 2-Carboxy-2,5-dihydro-5-oxofuran-2-acetate. 2-Carboxy-2,5-dihydro-5-oxofuran-2-acetate <=> 3-Carboxy-cis,cis-muconate (R03307, EC 5.5.1.2). Catalysed by 3-carboxy-cis,cis-muconate cycloisomerase: C1J03_21925.
2-Carboxy-2,5-dihydro-5-oxofuran-2-acetate <=> 2-Oxo-2,3-dihydrofuran-5-acetate. 2-Carboxy-2,5-dihydro-5-oxofuran-2-acetate <=> 2-Oxo-2,3-dihydrofuran-5-acetate + CO2 (R03470, EC 4.1.1.44). Catalysed by 4-carboxymuconolactone decarboxylase: C1J03_17725, C1J03_08710, pcaC (C1J03_21910), C1J03_24850.
Parapyruvate => Pyruvate. Parapyruvate <=> 2 Pyruvate (R00008, EC 4.1.3.17). Catalysed by 4-hydroxy-4-methyl-2-oxoglutarate aldolase: C1J03_22535.
4-Hydroxybenzoate <=> 3,4-Dihydroxybenzoate. 4-Hydroxybenzoate + Oxygen + NADPH + H+ <=> 3,4-Dihydroxybenzoate + NADP+ + H2O (R01298, EC 1.14.13.2). Catalysed by p-hydroxybenzoate 3-monooxygenase: pobA (C1J03_21920).
4-Hydroxybenzoate => 4-Hydroxybenzoyl-CoA. ATP + 4-Hydroxybenzoate + CoA <=> AMP + Diphosphate + 4-Hydroxybenzoyl-CoA (R01300, EC 6.2.1.27). Catalysed by 4-hydroxybenzoate-CoA ligase: C1J03_02525.
4-Hydroxybenzoyl-CoA => 4-Hydroxybenzoate. 4-Hydroxybenzoyl-CoA + H2O <=> 4-Hydroxybenzoate + CoA (R01301, EC 3.1.2.23). Catalysed by 4-hydroxybenzoyl-CoA thioesterase: C1J03_02560, C1J03_04355.
Benzoyl-CoA => 2,3-Epoxy-2,3-dihydrobenzoyl-CoA. Benzoyl-CoA + NADPH + H+ + Oxygen <=> 2,3-Epoxy-2,3-dihydrobenzoyl-CoA + NADP+ + H2O (R09555, EC 1.14.13.208). Catalysed by benzoyl-CoA 2,3-epoxidase subunit A: boxA (C1J03_02555); benzoyl-CoA 2,3-epoxidase subunit B: boxB (C1J03_02545).
2,3-Epoxy-2,3-dihydrobenzoyl-CoA => 3,4-Didehydroadipyl-CoA semialdehyde. 2,3-Epoxy-2,3-dihydrobenzoyl-CoA + 2 H2O <=> 3,4-Didehydroadipyl-CoA semialdehyde + Formate (R09556, EC 4.1.2.44). Catalysed by benzoyl-CoA-dihydrodiol lyase: C1J03_02540.
3-Hydroxypimeloyl-CoA => 3-Oxopimeloyl-CoA. 3-Hydroxypimeloyl-CoA + NAD+ <=> 3-Oxopimeloyl-CoA + NADH + H+ (R05305, EC 1.1.1.35). Catalysed by 3-hydroxyacyl-CoA dehydrogenase / enoyl-CoA hydratase / 3-hydroxybutyryl-CoA epimerase: C1J03_04790; 3-hydroxyacyl-CoA dehydrogenase: C1J03_19700.
Glutaryl-CoA => Crotonoyl-CoA. Glutaryl-CoA + Electron-transferring flavoprotein <=> Crotonoyl-CoA + Reduced electron-transferring flavoprotein + CO2 (R02488, EC 1.3.8.6). Catalysed by glutaryl-CoA dehydrogenase: C1J03_04890.
Crotonoyl-CoA => (S)-3-Hydroxybutanoyl-CoA. (S)-3-Hydroxybutanoyl-CoA <=> Crotonoyl-CoA + H2O (R03026, EC 4.2.1.17). Catalysed by 3-hydroxyacyl-CoA dehydrogenase / enoyl-CoA hydratase / 3-hydroxybutyryl-CoA epimerase: C1J03_04790.
(S)-3-Hydroxybutanoyl-CoA => Acetoacetyl-CoA. (S)-3-Hydroxybutanoyl-CoA + NADP+ <=> Acetoacetyl-CoA + NADPH + H+ (R01976, EC 1.1.1.157). Catalysed by 3-hydroxybutyryl-CoA dehydrogenase: C1J03_02940, C1J03_12270.
Acetoacetyl-CoA => Acetyl-CoA. 2 Acetyl-CoA <=> CoA + Acetoacetyl-CoA (R00238, EC 2.3.1.9). Catalysed by acetyl-CoA C-acetyltransferase: C1J03_23250, C1J03_19695, C1J03_04330, C1J03_24320, C1J03_04800, C1J03_02045, C1J03_02375.
Benzoate => Benzoyl-CoA. ATP + Benzoate + CoA <=> AMP + Diphosphate + Benzoyl-CoA (R01422, EC 6.2.1.25). Catalysed by 4-hydroxybenzoate-CoA ligase: C1J03_02525.
4-Carboxy-4-hydroxy-2-oxoadipate <=> Oxaloacetate + Pyruvate (R00350, EC 4.1.3.17). Catalysed by 4-hydroxy-4-methyl-2-oxoglutarate aldolase: C1J03_22535.
(1E)-4-Oxobut-1-ene-1,2,4-tricarboxylate <=> (1E,3E)-4-Hydroxybuta-1,3-diene-1,2,4-tricarboxylate (R07839, EC 5.3.2.8). Catalysed by 4-oxalomesaconate tautomerase: C1J03_00900.

[Compounds on the reference map, across all species]
Pyruvate; Acetyl-CoA; Oxaloacetate; Acetaldehyde; Catechol; Succinyl-CoA; Phenol; 4-Hydroxybenzoate; Benzoate; 2,3-Dihydroxybenzoate; 3,4-Dihydroxybenzoate; Acetoacetyl-CoA; Benzoyl-CoA; Glutaryl-CoA; Hydroquinone; 3-Hydroxybenzoate; 2-Hydroxy-2,4-pentadienoate; 2,5-Dihydroxybenzoate; 2-Hydroxymuconate semialdehyde; 3-Oxoadipate; Crotonoyl-CoA; Pimeloyl-CoA; (S)-3-Hydroxybutanoyl-CoA; 3-Carboxy-cis,cis-muconate; 2-Carboxy-2,5-dihydro-5-oxofuran-2-acetate; Benzene; Resorcinol; 2-Maleylacetate; 3-Oxoadipyl-CoA; Glutaconyl-1-CoA; cis,cis-Muconate; 2-Hydroxymuconate; 4-Methoxybenzoate; Benzene-1,2,4-triol; 4-Hydroxybenzoyl-CoA; gamma-Oxalocrotonate; 2-Oxo-2,3-dihydrofuran-5-acetate; 4-Hydroxy-2-oxopentanoate; 2-Pyrone-4,6-dicarboxylate; 3-Hydroxy-cis,cis-muconate; 4-Oxocyclohexanecarboxylate; cis-1,2-Dihydrobenzene-1,2-diol; 4-Carboxy-4-hydroxy-2-oxoadipate; (1E,3E)-4-Hydroxybuta-1,3-diene-1,2,4-tricarboxylate; trans-4-Hydroxycyclohexanecarboxylate; (1E)-4-Oxobut-1-ene-1,2,4-tricarboxylate; 3-Carboxy-2-hydroxymuconate semialdehyde; 4-Carboxy-2-hydroxymuconate semialdehyde; 3-Carboxy-2,5-dihydro-5-oxofuran-2-acetate; 2-Hydroxy-2-hydropyrone-4,6-dicarboxylate; Parapyruvate; 4-Methylene-2-oxoglutarate; (1R,6S)-1,6-Dihydroxycyclohexa-2,4-diene-1-carboxylate; Cyclohexa-1,5-diene-1-carbonyl-CoA; 2-Aminobenzenesulfonate; 3-Sulfocatechol; 3-Hydroxypimeloyl-CoA; 3-Oxopimeloyl-CoA; 6-Carboxyhex-2-enoyl-CoA; 6-Hydroxycyclohex-1-ene-1-carbonyl-CoA; Cyclohexa-2,5-diene-1-carbonyl-CoA; Cyclohexa-1,4-diene-1-carbonyl-CoA; Cyclohex-1-ene-1-carbonyl-CoA; 2-Hydroxycyclohexane-1-carbonyl-CoA; 2-Oxocyclohexane-1-carbonyl-CoA; 6-Oxocyclohex-1-ene-1-carbonyl-CoA; Cyclohexane-1-carboxylate; Cyclohexane-1-carbonyl-CoA; 5-Carboxy-2-pentenoyl-CoA; (S)-5-Oxo-2,5-dihydrofuran-2-acetate; 3,4-Didehydroadipyl-CoA; 3,4-Didehydroadipyl-CoA semialdehyde; 2,3-Epoxy-2,3-dihydrobenzoyl-CoA; 2,6-Dihydroxybenzoate; cis-4-Hydroxycyclohexane-1-carboxylate; 4-Oxocyclohex-2-ene-1-carboxylate; 4-Oxocyclohex-2,5-dienecarboxylate

Name of this pathway: Benzoate degradation - Sulfitobacter sp. SK012
KEGG pathway sulz00362
Class: Metabolism > Xenobiotics biodegradation and metabolism

[Related pathways]
Glycolysis / Gluconeogenesis; Citrate cycle (TCA cycle); Tyrosine metabolism; Phenylalanine metabolism; Chlorocyclohexane and chlorobenzene degradation; Aminobenzoate degradation; Folate biosynthesis
